# Coenzyme metabolism > FMN/FAD biosynthesis > pyrimidine phosphatase (PyrP)

Organism: Triticum aestivum
Source: MapMan bin assignment (PLAZA 5.0)

Genes assigned to this bin (6):
LOC123046357, LOC123054210, LOC123087405, LOC123090511, LOC123095581, LOC123190104

Identifier: 7.10.6
Parent bin: Coenzyme metabolism > FMN/FAD biosynthesis
